Purine biosynthesis in Sulfurisphaera tokodaii 7

Genome GCF_000011205.1 (Crenarchaeota); 15 of 20 orthologous groups present.

- PurF, Glutamine phosphoribosylpyrophosphate amidotransferase (COG0034; EC 2.4.2.14): STK_RS08370 (WP_010979546.1, 443 aa), STK_RS08375 (WP_010979547.1, 403 aa)
  5-phospho-beta-D-ribosylamine + L-glutamate + diphosphate = 5-phospho-alpha-D-ribose 1-diphosphate + L-glutamine + H2O
- PurD, Phosphoribosylamine-glycine ligase (COG0151; EC 6.3.4.13): STK_RS08380 (WP_010979548.1, 477 aa)
  5-phospho-beta-D-ribosylamine + glycine + ATP = N(1)-(5-phospho-beta-D-ribosyl)glycinamide + ADP + phosphate + H(+)
- PurT, Formate-dependent phosphoribosylglycinamide formyltransferase (COG0027; EC 2.1.2.-): STK_RS12745 (WP_052846770.1, 397 aa)
- PurL1, Phosphoribosylformylglycinamidine (FGAM) synthase, synthetase domain (COG0046; EC 6.3.5.3): STK_RS08365 (WP_010979545.1, 703 aa)
  N(2)-formyl-N(1)-(5-phospho-beta-D-ribosyl)glycinamide + L-glutamine + ATP + H2O = 2-formamido-N(1)-(5-O-phospho-beta-D-ribosyl)acetamidine + L-glutamate + ADP + phosphate + H(+)
- PurL2, Phosphoribosylformylglycinamidine (FGAM) synthase, glutamine amidotransferase domain (COG0047; EC 6.3.5.3): STK_RS08360 (WP_052846582.1, 223 aa)
  N(2)-formyl-N(1)-(5-phospho-beta-D-ribosyl)glycinamide + L-glutamine + ATP + H2O = 2-formamido-N(1)-(5-O-phospho-beta-D-ribosyl)acetamidine + L-glutamate + ADP + phosphate + H(+)
- PurS, Phosphoribosylformylglycinamidine (FGAM) synthase, PurS subunit (COG1828; EC 6.3.5.3): STK_RS08355 (WP_052846581.1, 89 aa)
  N(2)-formyl-N(1)-(5-phospho-beta-D-ribosyl)glycinamide + L-glutamine + ATP + H2O = 2-formamido-N(1)-(5-O-phospho-beta-D-ribosyl)acetamidine + L-glutamate + ADP + phosphate + H(+)
- PurM, Phosphoribosylaminoimidazole (AIR) synthetase (COG0150; EC 6.3.3.1): STK_RS08385 (WP_010979549.1, 319 aa)
  2-formamido-N(1)-(5-O-phospho-beta-D-ribosyl)acetamidine + ATP = 5-amino-1-(5-phospho-beta-D-ribosyl)imidazole + ADP + phosphate + H(+)
- PurK, Phosphoribosylaminoimidazole carboxylase (NCAIR synthetase) (COG0026; EC 6.3.4.18): STK_RS04505 (WP_010978803.1, 364 aa)
  5-amino-1-(5-phospho-beta-D-ribosyl)imidazole + hydrogencarbonate + ATP = 5-carboxyamino-1-(5-phospho-D-ribosyl)imidazole + ADP + phosphate + 2 H(+)
- PurE, Phosphoribosylcarboxyaminoimidazole (NCAIR) mutase (COG0041; EC 5.4.99.18): STK_RS04500 (WP_010978802.1, 157 aa)
  5-carboxyamino-1-(5-phospho-D-ribosyl)imidazole + H(+) = 5-amino-1-(5-phospho-D-ribosyl)imidazole-4-carboxylate
- PurC, Phosphoribosylaminoimidazole-succinocarboxamide (SAICAR) synthase (COG0152; EC 6.3.2.6): STK_RS08350 (WP_010979542.1, 234 aa)
  5-amino-1-(5-phospho-D-ribosyl)imidazole-4-carboxylate + L-aspartate + ATP = (2S)-2-[5-amino-1-(5-phospho-beta-D-ribosyl)imidazole-4-carboxamido]succinate + ADP + phosphate + 2 H(+)
- PurB, Adenylosuccinate lyase (COG0015; EC 4.3.2.2): STK_RS01620 (WP_010978241.1, 450 aa)
  (1) N(6)-(1,2-dicarboxyethyl)-AMP = fumarate + AMP. (2) (2S)-2-[5-amino-1-(5-phospho-beta-D-ribosyl)imidazole-4-carboxamido]succinate = 5-amino-1-(5-phospho-beta-D-ribosyl)imidazole-4-carboxamide + fumarate
- PurP, Phosphoribosylaminoimidazolecarboxamide-formate ligase (FAICAR synthetase) (COG1759; EC 6.3.4.23): STK_RS01625 (WP_010978242.1, 333 aa), STK_RS01630 (WP_052846248.1, 349 aa)
  5-amino-1-(5-phospho-beta-D-ribosyl)imidazole-4-carboxamide + formate + ATP = 5-formamido-1-(5-phospho-D-ribosyl)imidazole-4-carboxamide + ADP + phosphate
- PurA, Adenylosuccinate synthase (COG0104; EC 6.3.4.4): STK_RS01635 (WP_010978244.1, 335 aa)
  IMP + L-aspartate + GTP = N(6)-(1,2-dicarboxyethyl)-AMP + GDP + phosphate + 2 H(+)
- GuaA1, GMP synthase, glutamine amidotransferase domain (COG0518; EC 6.3.5.2): STK_RS03270 (WP_010978556.1, 188 aa), STK_RS04790 (WP_010978857.1, 216 aa)
  XMP + L-glutamine + ATP + H2O = GMP + L-glutamate + AMP + diphosphate + 2 H(+)
- GuaA2, GMP synthase, PP-ATPase domain/subunit (COG0519; EC 6.3.5.2): STK_RS12930 (WP_010980429.1, 370 aa)
  XMP + L-glutamine + ATP + H2O = GMP + L-glutamate + AMP + diphosphate + 2 H(+)
Not found in this genome: PurN (COG0299), PurU (COG0788), PurH (COG0138), PurO (COG3363), GuaB (COG0516)
